Organism: Altericroceibacterium endophyticum. Proteins placed by automatic annotation (unreviewed entries).

Other members. Genes: GRI91_09920 (A0A6I4T885)

Pathway: bacterial cellulose biosynthesis (glycan metabolism) in Altericroceibacterium endophyticum.
